XMP biosynthesis via de novo pathway in Caballeronia choica

Class: Purine metabolism. Proteins placed by automatic annotation (unreviewed entries).

Sub-pathway: XMP from IMP
Step 1 of 1: IMP dehydrogenase (EC 1.1.1.205). Genes: guaB (AWB68_00116, A0A158EYG0)
  IMP + NAD(+) + H2O = XMP + NADH + H(+) [RHEA:11708]
